Betaine biosynthesis via choline pathway in Beta vulgaris

Class: Amine and polyamine biosynthesis. Proteins placed by automatic annotation (unreviewed entries).

Sub-pathway: betaine aldehyde from choline (monooxygenase route)
Step 1 of 1: choline monooxygenase (EC 1.14.15.7). Genes: BvCMO1 (Q4H1G6)
  choline + 2 reduced [2Fe-2S]-[ferredoxin] + O2 + 2 H(+) = betaine aldehyde hydrate + 2 oxidized [2Fe-2S]-[ferredoxin] + H2O [RHEA:17769]
